Path2Models BMID000000140272: Glycosphingolipid biosynthesis - lacto and neolacto series
Organism: Drosophila simulans
3 reactions and 4 genes.
The model assigns no subsystems; reactions are grouped by the KEGG pathway of their KEGG reaction, so a group may be only a fragment of its pathway. Arrows are two-way because the pipeline did not curate directions.

1. MNXR59983_i, EC 2.4.1.149
   UDP + MNXM9255 <=> MNXM4137 + UDP-N-acetyl-alpha-D-glucosamine(2-)  (intracellular)
   Genes: Dsim_GD14937 or Dsim_GD15463 or Dsim_GD22096
   KEGG R05974

2. UDP-N-acetyl-D-glucosamine:beta-D-galactosyl-1,4-N-acetyl-beta-D-glucosaminyl-1,3-beta-D-galactosyl-1,4-beta-D-glucosylceramide beta-1,3-acetylglucosaminyltransferase, EC 2.4.1.149, 2.4.1.163
   H(+) + UDP + N-acetyl-beta-D-glucosaminyl-(1->3)-beta-D-galactosyl-(1->4)-N-acetyl-beta-D-glucosaminyl-(1->3)-beta-D-galactosyl-(1->4)-beta-D-glucosyl-(1<->1)-ceramide <=> beta-D-galactosyl-(1->4)-N-acetyl-beta-D-glucosaminyl-(1->3)-beta-D-galactosyl-(1->4)-beta-D-glucosyl-(1<->1)-ceramide + UDP-N-acetyl-alpha-D-glucosamine(2-)  (intracellular)
   Genes: Dsim_GD14937 or Dsim_GD15463 or Dsim_GD22096
   KEGG R04659, R05975

3. UDPgalactose:N-acetyl-D-glucosaminyl-1,3-D-galactosyl-1,4-D-glucosylceramide beta-D-galactosyltransferase, EC 2.4.1.-, 2.4.1.86
   H(+) + beta-D-galactosyl-(1->4)-N-acetyl-beta-D-glucosaminyl-(1->3)-beta-D-galactosyl-(1->4)-beta-D-glucosyl-(1<->1)-ceramide + UDP <=> N-acetyl-beta-D-glucosaminyl-(1->3)-beta-D-galactosyl-(1->4)-beta-D-glucosyl-(1<->1)-ceramide + UDP-alpha-D-galactose  (intracellular)
   Genes: Dsim_GD25871
   KEGG R04610, R05977